D-alanine biosynthesis in Rossellomorea marisflavi

Class: Amino-acid biosynthesis. Proteins placed by automatic annotation (unreviewed entries).

Sub-pathway: D-alanine from L-alanine
Step 1 of 1: alanine racemase (EC 5.1.1.1). Genes: AF331_09815 (A0A0M0GL40)
  L-alanine = D-alanine [RHEA:20249]
